Pathway: Pyruvate metabolism - Neisseria sp. KEM232
KEGG pathway nek00620
Organism: Neisseria sp. KEM232 (Prokaryotes > Bacteria > Betaproteobacteria > Neisseria)
Projected from a reference pathway through KEGG orthologs, so not all of it need apply to this organism.
Class: Metabolism > Carbohydrate metabolism

Pyruvate oxidation, pyruvate => acetyl-CoA (module M00307, complete in this genome)
1. Pyruvate + Thiamin diphosphate => 2-(alpha-Hydroxyethyl)thiamine diphosphate. Pyruvate + Thiamin diphosphate <=> 2-(alpha-Hydroxyethyl)thiamine diphosphate + CO2 (R00014, EC 1.2.4.1). Catalysed by pyruvate dehydrogenase E1 component: aceE (CGZ77_11700).
2. 2-(alpha-Hydroxyethyl)thiamine diphosphate + Enzyme N6-(lipoyl)lysine <=> [Dihydrolipoyllysine-residue acetyltransferase] S-acetyldihydrolipoyllysine + Thiamin diphosphate (R03270, EC 1.2.4.1). Catalysed by pyruvate dehydrogenase E1 component: aceE.
3. [Dihydrolipoyllysine-residue acetyltransferase] S-acetyldihydrolipoyllysine <=> Acetyl-CoA + Enzyme N6-(dihydrolipoyl)lysine. Acetyl-CoA + Enzyme N6-(dihydrolipoyl)lysine <=> CoA + [Dihydrolipoyllysine-residue acetyltransferase] S-acetyldihydrolipoyllysine (R02569, EC 2.3.1.12). Catalysed by pyruvate dehydrogenase E2 component (dihydrolipoyllysine-residue acetyltransferase): aceF (CGZ77_11695).
Alternative to steps 1-3: Pyruvate => Acetyl-CoA. Pyruvate + CoA + NAD+ <=> Acetyl-CoA + CO2 + NADH + H+ (R00209, EC 1.2.1.104). Catalysed by pyruvate dehydrogenase E1 component: aceE; dihydrolipoyl dehydrogenase: lpdA (CGZ77_11690), lpdA (CGZ77_06485), CGZ77_10060; pyruvate dehydrogenase E2 component (dihydrolipoyllysine-residue acetyltransferase): aceF.
4. Enzyme N6-(dihydrolipoyl)lysine <=> Enzyme N6-(lipoyl)lysine. Enzyme N6-(dihydrolipoyl)lysine + NAD+ <=> Enzyme N6-(lipoyl)lysine + NADH + H+ (R07618, EC 1.8.1.4). Catalysed by dihydrolipoyl dehydrogenase: lpdA, CGZ77_10060.

Phosphate acetyltransferase-acetate kinase pathway, acetyl-CoA => acetate (module M00579, complete in this genome)
1. Acetyl-CoA <=> Acetyl phosphate. Acetyl-CoA + Orthophosphate <=> CoA + Acetyl phosphate (R00230, EC 2.3.1.8). Catalysed by phosphate acetyltransferase: CGZ77_03750.
2. Acetyl phosphate <=> Acetate. ATP + Acetate <=> ADP + Acetyl phosphate (R00315, EC 2.7.2.1). Catalysed by acetate kinase: CGZ77_01625.

Further reactions
(S)-Malate <=> Pyruvate + CO2. (S)-Malate + NADP+ <=> Pyruvate + CO2 + NADPH + H+ (R00216, EC 1.1.1.40). Catalysed by malate dehydrogenase (oxaloacetate-decarboxylating)(NADP+): CGZ77_00625.
Oxaloacetate <=> (S)-Malate. (S)-Malate + NAD+ <=> Oxaloacetate + NADH + H+ (R00342, EC 1.1.1.37). Catalysed by malate dehydrogenase: CGZ77_06530.
Pyruvate <=> Phosphoenolpyruvate. ATP + Pyruvate + H2O <=> AMP + Phosphoenolpyruvate + Orthophosphate (R00199, EC 2.7.9.2). Catalysed by pyruvate, water dikinase: CGZ77_02255.
Phosphoenolpyruvate => Pyruvate. ATP + Pyruvate <=> ADP + Phosphoenolpyruvate (R00200, EC 2.7.1.40). Catalysed by pyruvate kinase: pyk (CGZ77_10890).
Acetyl-CoA => (S)-Malate. (S)-Malate + CoA <=> Acetyl-CoA + H2O + Glyoxylate (R00472, EC 2.3.3.9). Catalysed by malate synthase: CGZ77_04870.
(S)-Malate <=> Pyruvate. (S)-Malate + NAD+ <=> Pyruvate + CO2 + NADH + H+ (R00214, EC 1.1.1.38). Catalysed by malate dehydrogenase (oxaloacetate-decarboxylating): CGZ77_00520.
Acetate <=> Acetyl-CoA. Succinyl-CoA + Acetate <=> Acetyl-CoA + Succinate (R10343, EC 2.8.3.18). Catalysed by succinyl-CoA:acetate CoA-transferase: CGZ77_07250.
Acetyl-CoA => Malonyl-CoA. ATP + Acetyl-CoA + HCO3- <=> ADP + Orthophosphate + Malonyl-CoA (R00742, EC 6.4.1.2). Catalysed by acetyl-CoA carboxylase, biotin carboxylase subunit: accC (CGZ77_06690); acetyl-CoA carboxylase carboxyl transferase subunit alpha: CGZ77_01020; acetyl-CoA carboxylase carboxyl transferase subunit beta: CGZ77_08315; acetyl-CoA carboxylase biotin carboxyl carrier protein: accB (CGZ77_06700).
Acetyl-CoA => alpha-Isopropylmalate. alpha-Isopropylmalate + CoA <=> Acetyl-CoA + 3-Methyl-2-oxobutanoic acid + H2O (R01213, EC 2.3.3.13). Catalysed by 2-isopropylmalate synthase: CGZ77_03305.
Pyruvate <=> (R)-Lactate. (R)-Lactate + Quinone <=> Pyruvate + Hydroquinone (R11591, EC 1.1.5.12). Catalysed by D-lactate dehydrogenase (quinone): CGZ77_09120.
(R)-Lactate <=> Pyruvate. (R)-Lactate + NAD+ <=> Pyruvate + NADH + H+ (R00704, EC 1.1.1.28). Catalysed by D-lactate dehydrogenase (quinone): CGZ77_09120.
Phosphoenolpyruvate => Pyruvate. Nucleoside triphosphate + Pyruvate <=> NDP + Phosphoenolpyruvate (R02320, EC 2.7.1.40). Catalysed by pyruvate kinase: pyk.
(S)-Malate <=> Fumarate. (S)-Malate <=> Fumarate + H2O (R01082, EC 4.2.1.2). Catalysed by fumarate hydratase, class I: CGZ77_00330; fumarate hydratase, class II: fumC (CGZ77_00585).
(S)-Lactate => Pyruvate. (S)-Lactate + 2 Ferricytochrome c <=> Pyruvate + 2 Ferrocytochrome c + 2 H+ (R00196, EC 1.1.2.3). Catalysed by L-lactate dehydrogenase (cytochrome): lldD (CGZ77_04440).
Acetaldehyde <=> Acetate. Acetaldehyde + NAD+ + H2O <=> Acetate + NADH + H+ (R00710, EC 1.2.1.3). Catalysed by aldehyde dehydrogenase (NAD+): CGZ77_04935.
Ethanol <=> Acetaldehyde. Ethanol + NAD+ <=> Acetaldehyde + NADH + H+ (R00754, EC 1.1.1.1). Catalysed by alcohol dehydrogenase, propanol-preferring: CGZ77_07710.
(R)-S-Lactoylglutathione => (R)-Lactate. (R)-S-Lactoylglutathione + H2O <=> Glutathione + (R)-Lactate (R01736, EC 3.1.2.6). Catalysed by hydroxyacylglutathione hydrolase: CGZ77_05790, gloB (CGZ77_08980).
Methylglyoxal => (R)-Lactate. (R)-Lactate <=> Methylglyoxal + H2O (R09796, EC 4.2.1.130). Catalysed by D-lactate dehydratase / protein deglycase: CGZ77_07010.
(R)-S-Lactoylglutathione <=> Methylglyoxal. (R)-S-Lactoylglutathione <=> Glutathione + Methylglyoxal (R02530, EC 4.4.1.5). Catalysed by lactoylglutathione lyase: gloA (CGZ77_08690).

Compounds on the reference map, across all species
Pyruvate; Acetyl-CoA; Acetate; Oxaloacetate; Succinate; Formate; Thiamin diphosphate; Phosphoenolpyruvate; Malonyl-CoA; Acetaldehyde; Fumarate; (S)-Malate; (S)-Lactate; Acetyl phosphate; (R)-Lactate; Acetoacetyl-CoA; (S)-Lactaldehyde; Ethanol; Methylglyoxal; (R)-Lactaldehyde; (R)-2-Hydroxybutane-1,2,4-tricarboxylate; (R)-2-Ethylmalate; alpha-Isopropylmalate; Acetylenedicarboxylate; (R)-S-Lactoylglutathione; 2-Hydroxyethylenedicarboxylate; 2-(alpha-Hydroxyethyl)thiamine diphosphate; Acetyl adenylate; 2-Propylmalate; Enzyme N6-(lipoyl)lysine; Enzyme N6-(dihydrolipoyl)lysine; [Dihydrolipoyllysine-residue acetyltransferase] S-acetyldihydrolipoyllysine

Modules complete in this genome
Phosphate acetyltransferase-acetate kinase pathway, acetyl-CoA => acetate (M00579)
Pyruvate oxidation, pyruvate => acetyl-CoA (M00307)

Related pathways
Glycolysis / Gluconeogenesis; Citrate cycle (TCA cycle); Fatty acid biosynthesis; Alanine, aspartate and glutamate metabolism; Glycine, serine and threonine metabolism; Valine, leucine and isoleucine biosynthesis; Lysine biosynthesis; Glyoxylate and dicarboxylate metabolism; Propanoate metabolism; Butanoate metabolism; Nicotinate and nicotinamide metabolism
